Path2Models BMID000000141799: D-Arginine and D-ornithine metabolism
Organism: Pan troglodytes
3 reactions and 1 gene.
The model assigns no subsystems; reactions are grouped by the KEGG pathway of their KEGG reaction, so a group may be only a fragment of its pathway. Arrows are two-way because the pipeline did not curate directions.

1. D-Ornithine:oxygen oxidoreductase (deaminating) (MNXR1771_i), EC 1.4.3.3
   NH4(+) + 5-amino-2-oxopentanoic acid zwitterion + hydrogen peroxide <-> D-ornithinium(1+) + H2O + dioxygen  (intracellular)
   Genes: DAO
   KEGG R02457

2. D-Arginine:oxygen oxidoreductase (deaminating) (MNXR1435_i), EC 1.4.3.3
   D-argininium(1+) + H2O + dioxygen <-> 5-guanidino-2-oxopentanoate + NH4(+) + hydrogen peroxide  (intracellular)
   Genes: DAO
   KEGG R02923

3. D-Ornithine:2-oxoglutarate aminotransferase (MNXR15056_i), EC 2.6.1.21
   D-ornithinium(1+) + a 2-oxocarboxylate <-> 5-amino-2-oxopentanoic acid zwitterion + a D-amino acid  (intracellular)
   Genes: DAO
   KEGG R02459